A KEGG organism pathway
Organism: Shewanella woodyi (Prokaryotes > Bacteria > other Gammaproteobacteria > Shewanella)
Projected from a reference pathway through KEGG orthologs, so not all of it need apply to this organism.

## Reaction sequence 1
1. Chorismate <=> Isochorismate (R01717, EC 5.4.4.2). Catalysed by menaquinone-specific isochorismate synthase: Swoo_0093.
2. Isochorismate => 2-Succinyl-5-enolpyruvyl-6-hydroxy-3-cyclohexene-1-carboxylate. Isochorismate + 2-Oxoglutarate <=> 2-Succinyl-5-enolpyruvyl-6-hydroxy-3-cyclohexene-1-carboxylate + CO2 (R08165, EC 2.2.1.9). Catalysed by 2-succinyl-5-enolpyruvyl-6-hydroxy-3-cyclohexene-1-carboxylate synthase: Swoo_0209.
3. 2-Succinyl-5-enolpyruvyl-6-hydroxy-3-cyclohexene-1-carboxylate => (1R,6R)-6-Hydroxy-2-succinylcyclohexa-2,4-diene-1-carboxylate. 2-Succinyl-5-enolpyruvyl-6-hydroxy-3-cyclohexene-1-carboxylate <=> (1R,6R)-6-Hydroxy-2-succinylcyclohexa-2,4-diene-1-carboxylate + Pyruvate (R08166, EC 4.2.99.20). Catalysed by 2-succinyl-6-hydroxy-2,4-cyclohexadiene-1-carboxylate synthase: Swoo_0208.
4. (1R,6R)-6-Hydroxy-2-succinylcyclohexa-2,4-diene-1-carboxylate => 2-Succinylbenzoate. 2-Succinylbenzoate + H2O <=> (1R,6R)-6-Hydroxy-2-succinylcyclohexa-2,4-diene-1-carboxylate (R04031, EC 4.2.1.113). Catalysed by o-succinylbenzoate synthase: Swoo_0207.
5. 2-Succinylbenzoate => 2-Succinylbenzoyl-CoA. ATP + 2-Succinylbenzoate + CoA <=> AMP + Diphosphate + 2-Succinylbenzoyl-CoA (R04030, EC 6.2.1.26). Catalysed by o-succinylbenzoate---CoA ligase: Swoo_0206.
6. 2-Succinylbenzoyl-CoA <=> 1,4-Dihydroxy-2-naphthoyl-CoA. 2-Succinylbenzoyl-CoA <=> 1,4-Dihydroxy-2-naphthoyl-CoA + H2O (R07263, EC 4.1.3.36). Catalysed by naphthoate synthase: Swoo_4886.
7. 1,4-Dihydroxy-2-naphthoyl-CoA => 1,4-Dihydroxy-2-naphthoate. 1,4-Dihydroxy-2-naphthoyl-CoA + H2O <=> 1,4-Dihydroxy-2-naphthoate + CoA (R07262, EC 3.1.2.28). Catalysed by 1,4-dihydroxy-2-naphthoyl-CoA hydrolase: Swoo_3883.
8. 1,4-Dihydroxy-2-naphthoate + all-trans-Polyprenyl diphosphate => Demethylmenaquinol. all-trans-Polyprenyl diphosphate + 1,4-Dihydroxy-2-naphthoate <=> Demethylmenaquinol + Diphosphate + CO2 (R10757, EC 2.5.1.74). Catalysed by 1,4-dihydroxy-2-naphthoate polyprenyltransferase: Swoo_3212.
9. Demethylmenaquinol => Menaquinol. Demethylmenaquinol + S-Adenosyl-L-methionine <=> Menaquinol + S-Adenosyl-L-homocysteine (R09736, EC 2.1.1.163). Catalysed by demethylmenaquinone methyltransferase / 2-methoxy-6-polyprenyl-1,4-benzoquinol methylase: Swoo_0527.

## Reaction sequence 2
1. Chorismate <=> 4-Hydroxybenzoate. 4-Hydroxybenzoate + Pyruvate <=> Chorismate (R01302, EC 4.1.3.40). Catalysed by chorismate lyase: Swoo_4826.
2. 4-Hydroxybenzoate + all-trans-Polyprenyl diphosphate => 4-Hydroxy-3-polyprenylbenzoate. all-trans-Polyprenyl diphosphate + 4-Hydroxybenzoate <=> 4-Hydroxy-3-polyprenylbenzoate + Diphosphate (R05000, EC 2.5.1.39). Catalysed by 4-hydroxybenzoate polyprenyltransferase: Swoo_4497.
3. 4-Hydroxy-3-polyprenylbenzoate => 2-Polyprenylphenol. 2-Polyprenylphenol + CO2 <=> 4-Hydroxy-3-polyprenylbenzoate (R04985, EC 4.1.1.98). Catalysed by 4-hydroxy-3-polyprenylbenzoate decarboxylase: Swoo_4444; flavin prenyltransferase: Swoo_3819.
4. 2-Polyprenylphenol => 2-Polyprenyl-6-hydroxyphenol. 2-Polyprenylphenol + NADPH + H+ + Oxygen <=> 2-Polyprenyl-6-hydroxyphenol + NADP+ + H2O (R08768, EC 1.14.13.240). Catalysed by 2-polyprenylphenol 6-hydroxylase: Swoo_3970.
5. 2-Polyprenyl-6-hydroxyphenol => 2-Polyprenyl-6-methoxyphenol. 2-Polyprenyl-6-hydroxyphenol + S-Adenosyl-L-methionine <=> 2-Polyprenyl-6-methoxyphenol + S-Adenosyl-L-homocysteine (R08769, EC 2.1.1.222). Catalysed by 2-polyprenyl-6-hydroxyphenyl methylase / 3-demethylubiquinone-9 3-methyltransferase: Swoo_2305, Swoo_4911.
6. 2-Polyprenyl-6-methoxyphenol => 2-Methoxy-6-all-trans-polyprenyl-1,4-benzoquinol. 2-Polyprenyl-6-methoxyphenol + Oxygen <=> 2-Methoxy-6-all-trans-polyprenyl-1,4-benzoquinol + H2O (R12658, EC 1.14.13.-). Catalysed by 2-octaprenyl-6-methoxyphenol hydroxylase: Swoo_3972.
7. 2-Methoxy-6-all-trans-polyprenyl-1,4-benzoquinol => 5-Methoxy-2-methyl-3-(all-trans-polyprenyl)benzene-1,4-diol. S-Adenosyl-L-methionine + 2-Methoxy-6-all-trans-polyprenyl-1,4-benzoquinol <=> S-Adenosyl-L-homocysteine + 5-Methoxy-2-methyl-3-(all-trans-polyprenyl)benzene-1,4-diol (R09737, EC 2.1.1.201). Catalysed by demethylmenaquinone methyltransferase / 2-methoxy-6-polyprenyl-1,4-benzoquinol methylase: Swoo_0527.
8. 5-Methoxy-2-methyl-3-(all-trans-polyprenyl)benzene-1,4-diol => 3-Demethylubiquinol. 5-Methoxy-2-methyl-3-(all-trans-polyprenyl)benzene-1,4-diol + Reduced acceptor + Oxygen <=> 3-Demethylubiquinol + Acceptor + H2O (R12067, EC 1.14.99.60). Catalysed by 3-demethoxyubiquinol 3-hydroxylase: Swoo_3694.
9. 3-Demethylubiquinol => Ubiquinol. S-Adenosyl-L-methionine + 3-Demethylubiquinol <=> S-Adenosyl-L-homocysteine + Ubiquinol (R12657, EC 2.1.1.64). Catalysed by 2-polyprenyl-6-hydroxyphenyl methylase / 3-demethylubiquinone-9 3-methyltransferase: Swoo_2305, Swoo_4911.

## Further reactions
- Links 2-Polyprenyl-3-methyl-6-methoxy-1,4-benzoquinone and 2-Polyprenyl-3-methyl-5-hydroxy-6-methoxy-1,4-benzoquinone. 2-Polyprenyl-3-methyl-6-methoxy-1,4-benzoquinone + Reduced acceptor + Oxygen <=> 2-Polyprenyl-3-methyl-5-hydroxy-6-methoxy-1,4-benzoquinone + Acceptor + H2O (R08775, EC 1.14.13.-). Catalysed by 3-demethoxyubiquinol 3-hydroxylase: Swoo_3694.
- 3-(4-Hydroxyphenyl)pyruvate => Homogentisate. 3-(4-Hydroxyphenyl)pyruvate + Oxygen <=> Homogentisate + CO2 (R02521, EC 1.13.11.27). Catalysed by 4-hydroxyphenylpyruvate dioxygenase: Swoo_1932.
- 2-Polyprenyl-6-methoxyphenol + Oxygen <=> 2-Polyprenyl-6-methoxy-1,4-benzoquinone + H2O (R08773, EC 1.14.13.-). Catalysed by 2-octaprenyl-6-methoxyphenol hydroxylase: Swoo_3972.
- 2-Polyprenyl-6-methoxy-1,4-benzoquinone + S-Adenosyl-L-methionine <=> 2-Polyprenyl-3-methyl-6-methoxy-1,4-benzoquinone + S-Adenosyl-L-homocysteine (R08774). Catalysed by demethylmenaquinone methyltransferase / 2-methoxy-6-polyprenyl-1,4-benzoquinol methylase: Swoo_0527.

## Compounds on the reference map, across all species
L-Tyrosine; 4-Hydroxybenzoate; p-Coumaroyl-CoA; Chorismate; Geranyl diphosphate; Geranylgeranyl diphosphate; Ubiquinol; trans-Cinnamate; Homogentisate; 4-Coumarate; Menaquinone; Isochorismate; 3-(4-Hydroxyphenyl)pyruvate; Phylloquinone; alpha-Tocopherol; gamma-Tocopherol; 2-Succinylbenzoate; 4-Hydroxybenzoyl-CoA; 2-Succinylbenzoyl-CoA; Phylloquinol; 1,4-Dihydroxy-2-naphthoate; (R)-3-(4-Hydroxyphenyl)lactate; 4-(beta-D-Glucosyloxy)benzoate; all-trans-Nonaprenyl diphosphate; Phytyl diphosphate; 2-Polyprenylphenol; (1R,6R)-6-Hydroxy-2-succinylcyclohexa-2,4-diene-1-carboxylate; Menaquinol; all-trans-Polyprenyl diphosphate; 4-Hydroxy-3-polyprenylbenzoate; Vitamin K1 epoxide; Spirodilactone; Geranylhydroquinone; 2-Phytyl-1,4-naphthoquinone; delta-Tocopherol; beta-Tocopherol; alpha-Tocotrienol; beta-Tocotrienol; gamma-Tocotrienol; delta-Tocotrienol; 1,4-Dihydroxy-2-naphthoyl-CoA; 2-Methyl-6-phytylquinol; 2,3-Dimethyl-5-phytylquinol; 2-Succinyl-5-enolpyruvyl-6-hydroxy-3-cyclohexene-1-carboxylate; Plastoquinol-9; Futalosine; Dehypoxanthine futalosine; Cyclic dehypoxanthine futalosine; 1,4-Dihydroxy-6-naphthoate; Shikonin; 2-Polyprenyl-6-hydroxyphenol; 2-Polyprenyl-6-methoxyphenol; 3,4-Dihydroxy-5-polyprenylbenzoate; 3-Methoxy-4-hydroxy-5-polyprenylbenzoate; 2-Methyl-6-solanyl-1,4-benzoquinol; Geranyl-hydroxybenzoate; 3''-Hydroxy-geranylhydroquinone; Deoxyshikonin; Dihydroechinofuran; Dihydroshikonofuran; Demethylmenaquinol; 2-Methoxy-6-all-trans-polyprenyl-1,4-benzoquinol; 5-Methoxy-2-methyl-3-(all-trans-polyprenyl)benzene-1,4-diol; 2,3-Epoxymenaquinone; 6-Geranylgeranyl-2-methylbenzene-1,4-diol; 6-Geranylgeranyl-2,3-dimethylbenzene-1,4-diol; 3-[(1-Carboxyvinyl)oxy]benzoate; 6-Amino-6-deoxyfutalosine; Demethylphylloquinol; 3-Demethylubiquinol; 2-Carboxy-1,4-naphthoquinone

This pathway is Ubiquinone and other terpenoid-quinone biosynthesis - Shewanella woodyi.
KEGG pathway swd00130
Class: Metabolism > Metabolism of cofactors and vitamins

Ubiquinone (UQ), also called coenzyme Q, and plastoquinone (PQ) are electron carriers in oxidative phosphorylation and photosynthesis, respectively. The quinoid nucleus of ubiquinone is derived from the shikimate pathway; 4-hydroxybenzoate is directly formed from chorismate in bacteria, while it can be formed from either chorismate or tyrosine in yeast. The following biosynthesis of terpenoid moiety involves reactions of prenylation, decarboxylation, and three hydroxylations alternating with three methylations. The order of these reactions are somewhat different between bacteria and yeast. Phylloquinone (vitamin K1), menaquinone (vitamin K2), and tocopherol (vitamin E) are fat-soluble vitamins. Phylloquinone is a compound present in all photosynthetic plants serving as a cofactor for photosystem I-mediated electron transport. Menaquinone is an obligatory component of the electron-transfer pathway in bacteria.

## Modules complete in this genome
- Menaquinone biosynthesis, chorismate (+ polyprenyl-PP) => menaquinol (M00116)
- Ubiquinone biosynthesis, prokaryotes, chorismate (+ polyprenyl-PP) => ubiquinol (M00117)
- Ubiquinone biosynthesis, O2-independent, prokaryotes, chorismate (+ polyprenyl-PP) => ubiquinol (M00989)

## Related pathways
- Oxidative phosphorylation; Phenylalanine, tyrosine and tryptophan biosynthesis; Terpenoid backbone biosynthesis
